Abscisic acid (ABA) mediated signaling

Organism: Oryza barthii
Source: Plant Reactome R-OBA-3899351; GO: abscisic acid-activated signaling pathway (GO:0009738)

Inferred computationally, by protein orthology, from the curated rice pathway; names of forms and residue numbers follow that pathway's proteins.

Part of: ABA biosynthesis and mediated signaling; Response to Drought; HSFA7/ HSFA6B-regulatory network-induced by drought and ABA.; Response to salinity

Steps (the source gives no order; links and order are inferred where one step's product is used by another):

Step 1: SnRK2 + ATP => phospho-SnRK2 + ADP
ATP + SnRK2 → ADP + phospho-SnRK2
Location: cytosol
Catalyst: SnRK2, protein kinase activity
Where:
  SnRK2 = any of OBART12G17230, OBART03G25910
  phospho-SnRK2 = any of phospho-OBART12G17230, phospho-OBART03G25910, phospho-OBART03G35230
  phospho-OBART12G17230: with phosphorylated residue
  phospho-OBART03G25910: with phosphorylated residue
  phospho-OBART03G35230: with phosphorylated residue
Followed by: step 3

Step 2: CPK6-like + 6 Ca++ -> activated CPK6-like
4 Ca2+ + CPK6 like → Activated CPK6 like
Location: cytosol
Negative regulators: PP2C
Where:
  CPK6 like = any of OBART04G23100, OBART02G28280
  Activated CPK6 like = complex of 4 Ca2+, CPK6 like
  PP2C = any of OBART03G11970, OBART05G24110, OBART01G37100, OBART05G27960
Followed by: step 3

Step 3: SLAC1-like + ATP => phospho-SLAC1-like + ATP
ATP [cytosol] + OBART04G22430 [plasma membrane] → ADP [cytosol] + phospho-OBART04G22430 [plasma membrane]
Catalyst: phospho-SnRK2 [cytosol], protein kinase activity
Positive regulators: Activated CPK6 like [cytosol]
Where:
  phospho-OBART04G22430: with phosphorylated residue

Step 4: PP2C and SAPK8 form an PP2C:SAPK8 complex
PP2C + SnRK2 → PP2C:SnRK2 heterodimer
Location: cytosol
Where:
  PP2C:SnRK2 heterodimer = complex of PP2C, SnRK2

Step 5: KAT1-like + ATP -> phospho-KAT1-like + ADP
OBART02G10450 [plasma membrane] + ATP [cytosol] → ADP [cytosol] + phospho-OBART02G10450 [plasma membrane]
Where:
  phospho-OBART02G10450: with phosphorylated residue

Genes (11): OBART01G37100, OBART02G10450, OBART02G28280, OBART03G11970, OBART03G25910, OBART03G35230, OBART04G22430, OBART04G23100, OBART05G24110, OBART05G27960, OBART12G17230